Bile acid biosynthesis in Amazona guildingii

Class: Lipid metabolism. Proteins placed by automatic annotation (unreviewed entries).

Other members. Genes: Cyp7a1 (AMAGUI_R11371, A0A7L0MQ75)
